[NiFe] hydrogenase maturation in Desulforapulum autotrophicum HRM2

Class: Protein modification. Proteins placed by automatic annotation (unreviewed entries).

Member. Genes: hypF (HRM2_11600, C0QLW6)
  C-terminal L-cysteinyl-[HypE protein] + carbamoyl phosphate + ATP + H2O = C-terminal S-carboxamide-L-cysteinyl-[HypE protein] + AMP + phosphate + diphosphate + H(+) [RHEA:55636]
